# Viral life cycle - HIV-1 - Acinetobacter wanghuae
KEGG pathway awg03250
Organism: Acinetobacter wanghuae (Prokaryotes > Bacteria > other Gammaproteobacteria > Acinetobacter)
Genes are placed on KEGG's reference pathway by orthology. The organism may not use every step.
Class: Genetic Information Processing > Information processing in viruses

Genes:
* GFH30_00095: peptidylprolyl isomerase A [K03767; EC 5.2.1.8]
